# Fluorobenzoate degradation - Citrobacter tructae
KEGG pathway citz00364
Organism: Citrobacter tructae (Prokaryotes > Bacteria > Enterobacteria > Citrobacter)
Derived from the reference map by orthology, which does not show that the pathway is active here.
Only part of this genome's gene assignments is listed here.
Class: Metabolism > Xenobiotics biodegradation and metabolism

## Reactions
  5-Fluoromuconolactone => 2-Maleylacetate. 5-Fluoromuconolactone + H2O <=> 2-Maleylacetate + Hydrofluoric acid (R08120, EC 3.1.1.45). Catalysed by carboxymethylenebutenolidase: E4Z61_16565, E4Z61_20645.
  4-Fluoromuconolactone => 2-Maleylacetate. 4-Fluoromuconolactone + H2O <=> 2-Maleylacetate + Hydrofluoric acid (R08121, EC 3.1.1.45). Catalysed by carboxymethylenebutenolidase: E4Z61_16565, E4Z61_20645.
